Glutathione biosynthesis in Phytopseudomonas punonensis

Class: Sulfur metabolism. Proteins placed by automatic annotation (unreviewed entries).

Sub-pathway: glutathione from L-cysteine and L-glutamate
Step 1 of 2: glutamate--cysteine ligase (EC 6.3.2.2). Genes: gshA (SAMN05216288_4201, A0A1M7L4Y3)
  L-cysteine + L-glutamate + ATP = gamma-L-glutamyl-L-cysteine + ADP + phosphate + H(+) [RHEA:13285]
Step 2 of 2: glutathione synthase (EC 6.3.2.3). Genes: gshB (SAMN05216288_1628, A0A1M6ZL99)
  gamma-L-glutamyl-L-cysteine + glycine + ATP = glutathione + ADP + phosphate + H(+) [RHEA:13557]
